A KEGG organism pathway
Organism: Aythya fuligula (tufted duck) (Eukaryotes > Animals > Birds > Anseriformes)
Genes are placed on KEGG's reference pathway by orthology. The organism may not use every step.

## Genes
- COL1A1 (116498286): collagen alpha-1(I) chain [K06236]
- COL1A2 (116485413): collagen alpha-2(I) chain isoform X1 [K06236]
- COL3A1 (116490911): collagen alpha-1(III) chain [K19720]
- COL5A3 (116500064): collagen alpha-3(V) chain isoform X1 [K19721]
- COL11A2 (116500219): collagen alpha-2(XI) chain [K19721]
- COL5A2 (116490840): collagen alpha-2(V) chain isoform X1 [K19721]
- COL11A1 (116491693): collagen alpha-1(XI) chain isoform X1 [K19721]
- COL24A1 (116491780): collagen alpha-1(XXIV) chain isoform X1 [K19721]
- 116496894: collagen alpha-1(I) chain-like [K19721]
- COL5A1 (116496960): collagen alpha-1(V) chain isoform X1 [K19721]
- 116497028: collagen alpha-1(XXVII) chain-like [K19721]
- COL9A2 (116498050): collagen alpha-2(IX) chain [K08131]
- COL9A1 (116487765): collagen alpha-1(IX) chain [K08131]
- COL9A3 (116495897): collagen alpha-3(IX) chain [K08131]
- DCN (116487263): decorin [K04660]
- VCAN (116500397): versican core protein [K06793]
- ELN (116497398): elastin [K14211]
- COL6A2 (116490462): collagen alpha-2(VI) chain isoform X1 [K06238]
- COL6A1 (116490571): collagen alpha-1(VI) chain [K06238]
- COL6A3 (116490586): collagen alpha-3(VI) chain isoform X1 [K06238]
- COL6A6 (116485878): collagen alpha-6(VI) chain [K06238]
- THBS1 (116489983): thrombospondin-1 [K16857]
- THBS2 (116488156): thrombospondin-2 [K04659]
- COMP (116499240): cartilage oligomeric matrix protein [K04659]
- THBS3 (116499508): thrombospondin-3 [K04659]
- THBS4 (116501151): thrombospondin-4 [K04659]
- FBN1 (116493741): fibrillin-1 isoform X1 [K06825]
- FBN3 (116499057): fibrillin-3 isoform X1 [K23342]
- FBN2 (116500571): fibrillin-2 isoform X1 [K23342]
- COL4A1 (116492113): collagen alpha-1(IV) chain isoform X1 [K06237]
- COL4A3 (116492458): collagen alpha-3(IV) chain [K06237]
- 116492768: collagen alpha-4(IV) chain-like [K06237]
- COL4A2 (116488025): collagen alpha-2(IV) chain [K06237]
- COL4A6 (116494405): collagen alpha-6(IV) chain isoform X1 [K06237]
- COL4A5 (116494595): collagen alpha-5(IV) chain isoform X1 [K06237]
- FBLN1 (116497187): fibulin-1 isoform X1 [K17307]
- FBLN2 (116493001): fibulin-2 [K17307]
- HSPG2 (116497495): basement membrane-specific heparan sulfate proteoglycan core protein isoform X1 [K06255]
- NID1 (116487375): nidogen-1 isoform X1 [K06826]
- NID2 (116489436): nidogen-2 isoform X1 [K06826]
- FN1 (116490459): fibronectin isoform X1 [K05717]
- SDC1 (116488135): syndecan-1 [K06257]
- SDC2 (116485790): syndecan-2 [K16336]
- SDC3 (116498196): syndecan-3 [K16337]
- SDC4 (116495799): syndecan-4 [K16338]
- AGRN (116497638): agrin isoform X1 [K06254]
- 116485641: desmocollin-2-like [K07601]
- 116485639: desmoglein-2-like [K07597]
- PKP2 (116489813): LOW QUALITY PROTEIN: plakophilin-2 [K12642]
- JUP (116498460): junction plakoglobin isoform X1 [K10056]
- DSP (116486474): desmoplakin isoform X1 [K10381]
- VIM (116485980): vimentin [K07606]
- DES (116490985): desmin [K07610]
- LAMA2 (116487807): LOW QUALITY PROTEIN: laminin subunit alpha-2 [K05637]
- LAMA1 (116485522): laminin subunit alpha-1 [K05637]
- ITGA1 (116500835): integrin alpha-1 [K06480]
- ITGA2 (116500518): integrin alpha-2 [K06481]
- ITGA2B (116498331): integrin alpha-IIb [K06476]
- ITGA3 (116498573): integrin alpha-3 [K06482]
- ITGA4 (116490629): integrin alpha-4 [K06483]
- ITGA6 (116490658): integrin alpha-6 isoform X1 [K06485]
- ITGA7 (116499963): integrin alpha-7 isoform X1 [K06583]
- ITGA8 (116486913): integrin alpha-8 [K06584]
- ITGA9 (116485489): integrin alpha-9 isoform X1 [K06585]
- ITGA10 (116499570): LOW QUALITY PROTEIN: integrin alpha-10 [K06586]
- ITGA11 (116493274): integrin alpha-11 [K06587]
- ITGAV (116490600): integrin alpha-V [K06487]
- ITGB1 (116485474): integrin beta-1 isoform X1 [K05719]
- ITGB3 (116498494): integrin beta-3 [K06493]
- ITGB4 (116496563): integrin beta-4 isoform X1 [K06525]
- ITGB5 (116490808): integrin beta-5 [K06588]
- ITGB6 (116490871): integrin beta-6 isoform X1 [K06589]
- ITGB8 (116486140): integrin beta-8 isoform X1 [K06591]
- TLN2 (116493456): talin-2 [K06271]
- TLN1 (116500652): talin-1 [K06271]
- 116501282: talin-1-like [K06271]
- VCL (116491085): vinculin isoform X1 [K05700]
- ACTN2 (116487644): alpha-actinin-2 isoform X1 [K21073]
- 116487373: actin, cytoplasmic 1-like [K05692]
- 116493419: actin, cytoplasmic type 5 [K05692]
- ACTB (116495117): actin, cytoplasmic 1 [K05692]
- ACTG1 (116496411): actin, cytoplasmic 2 [K05692]
- ACTG2 (116499422): actin, gamma-enteric smooth muscle [K12315]
- DAG1 (116492924): dystroglycan [K06265]
- SGCA (116498567): alpha-sarcoglycan [K12565]
- SGCE (116485926): epsilon-sarcoglycan isoform X1 [K27061]
- SGCB (116488498): beta-sarcoglycan [K12566]
- SGCD (116494719): delta-sarcoglycan isoform X1 [K12563]
- SGCG (116495345): gamma-sarcoglycan [K12564]
- SGCZ (116488513): zeta-sarcoglycan isoform X1 [K27062]
- SSPN (116501788): sarcospan [K22194]
- DMD (116492389): dystrophin isoform X1 [K10366]
- SNTA1 (116495626): alpha-1-syntrophin [K24063]
- SNTB2 (116494207): beta-2-syntrophin [K24064]
- SNTB1 (116486216): beta-1-syntrophin [K24064]
- DTNA (116485922): dystrobrevin alpha isoform X1 [K26998]
- ATP1A1 (116494087): sodium/potassium-transporting ATPase subunit alpha-1 [K01539; EC 7.2.2.13]
- ATP1B3 (116492393): sodium/potassium-transporting ATPase subunit beta-3 isoform X1 [K01540]
- ATP1B1 (116487387): sodium/potassium-transporting ATPase subunit beta-1 [K01540]
- ATP1B4 (116494467): protein ATP1B4 [K01540]
- ANK3 (116491432): ankyrin-3 isoform X1 [K09259]
- SPTAN1 (116496773): spectrin alpha chain, non-erythrocytic 1 isoform X1 [K06114]
- SPTBN1 (116488343): spectrin beta chain, non-erythrocytic 1 isoform X1 [K06115]
- SPTBN5 (116489773): spectrin beta chain, non-erythrocytic 5 [K06115]
- CSRP1 (116498789): cysteine and glycine-rich protein 1 [K09377]
- CSRP3 (116490019): cysteine and glycine-rich protein 3 [K09377]
- CSRP2 (116501369): cysteine and glycine-rich protein 2 [K09377]
- 116502169: myosin heavy chain, cardiac muscle isoform-like [K24220]
- MYH7B (116495795): myosin-7B [K24220]
- 116496414: LOW QUALITY PROTEIN: myosin-1B-like [K24220]
- 116496416: myosin-1B-like isoform X1 [K24220]
- 116496447: myosin heavy chain, skeletal muscle, adult-like isoform X1 [K24220]
- 116496449: myosin heavy chain, skeletal muscle, adult-like isoform X1 [K24220]
- 116496452: LOW QUALITY PROTEIN: myosin heavy chain, skeletal muscle, adult-like [K24220]
- 116496453: myosin heavy chain, skeletal muscle, adult-like isoform X1 [K24220]
- 116496454: myosin heavy chain, skeletal muscle, adult-like isoform X1 [K24220]
- 116496662: myosin-4-like [K24220]
- MYH9 (116502112): myosin-9 [K10352]
- MYH11 (116495440): myosin-11 isoform X1 [K10352]
- MYH10 (116496619): myosin-10 isoform X1 [K10352]
- MYL1 (116490824): myosin light chain 1/3, skeletal muscle isoform [K05738]
- MYL3 (116486250): myosin light chain 3 isoform X1 [K12749]
- MYL4 (116498381): myosin light chain 4 [K12750]
- MYL2 (116496258): myosin regulatory light chain 2, ventricular/cardiac muscle isoform [K10351]
- MYL9 (116495666): myosin regulatory light polypeptide 9 [K12755]
- MYBPC3 (116489603): myosin-binding protein C, cardiac-type [K12568]
- MYBPH (116498671): myosin-binding protein H [K24494]
- ACTA1 (116488210): actin, alpha skeletal muscle [K10354]
- 116490045: actin, alpha skeletal muscle B-like isoform X1 [K12314]
- ACTC1 (116490308): actin, alpha cardiac muscle 1 [K12314]
- TNNC1 (116493165): troponin C, slow skeletal and cardiac muscles [K05865]
- TNNI1 (116498668): troponin I, slow skeletal muscle [K10371]
- TNNC2 (116495778): troponin C, skeletal muscle [K12042]
- TNNI2 (116490136): troponin I, fast skeletal muscle [K12043]
- TNNT3 (116489532): troponin T, fast skeletal muscle [K12046]
- TNNT2 (116498804): troponin T, cardiac muscle isoform X1 [K12045]
- TPM1 (116493273): tropomyosin alpha-1 chain isoform X1 [K10373]
- TPM2 (116500884): tropomyosin beta chain isoform X1 [K10374]
- 116501458: tropomyosin beta chain isoform X1 [K10374]
- TPM3 (116499611): tropomyosin alpha-3 chain isoform X1 [K09290]
- TPM4 (116499172): tropomyosin alpha-4 chain isoform X1 [K10375]
- 116490632: LOW QUALITY PROTEIN: titin-like [K12567; EC 2.7.11.1]
- MYOT (116494885): myotilin [K19875]
- TCAP (116498249): telethonin [K19879]
- SYNPO2 (116488642): synaptopodin-2 isoform X1 [K24066]
- NEB (116490884): nebulin [K18267]
- NEBL (116486666): nebulette isoform X1 [K25865]
- MYOZ1 (116491589): myozenin-1 [K26050]
- MYOZ2 (116488911): LOW QUALITY PROTEIN: myozenin-2 [K26050]
- MYOZ3 (116494679): myozenin-3 [K26050]
- PDLIM3 (116489026): PDZ and LIM domain protein 3 isoform X1 [K23353]
- PDLIM4 (116494888): PDZ and LIM domain protein 4 [K23353]
- PDLIM2 (116499400): PDZ and LIM domain protein 2 [K23353]
- PDLIM1 (116491580): PDZ and LIM domain protein 1 [K23353]
- CAPZA3 (116487614): F-actin-capping protein subunit alpha-3 [K10364]
- CAPZA1 (116498771): F-actin-capping protein subunit alpha-1 [K10364]
- CAPZA2 (116490547): F-actin-capping protein subunit alpha-2 [K10364]
- CAPZB (116497558): F-actin-capping protein subunit beta isoform X1 [K10365]
- XIRP1 (116486677): xin actin-binding repeat-containing protein 1 [K27381]
- NRAP (116491467): nebulin-related-anchoring protein [K24421]
- MYPN (116491464): myopalladin [K22028]
- PDLIM5 (116488790): PDZ and LIM domain protein 5 isoform X1 [K19867]
- PDLIM7 (116494889): LOW QUALITY PROTEIN: PDZ and LIM domain protein 7 [K19867]
- LDB3 (116491438): LIM domain-binding protein 3 isoform X1 [K19867]
- TMOD2 (116493322): tropomodulin-2 [K10370]
- 116493348: tropomodulin-3 [K10370]
- TMOD4 (116499630): tropomodulin-4 [K10370]
- TMOD1 (116501121): tropomodulin-1 isoform X1 [K10370]
- ZYX (116502334): zyxin isoform X1 [K06273]
- FHL1 (116494592): four and a half LIM domains protein 1 [K14365]
- FHL2 (116489296): four and a half LIM domains protein 2 [K14380]
- FHL3 (116497972): four and a half LIM domains protein 3 [K24414]
- LMOD2 (116501934): leiomodin-2 [K22030]
- LMOD3 (116493214): leiomodin-3 [K22030]
- LMOD1 (116498691): leiomodin-1 [K22030]
- ANKRD1 (116491069): ankyrin repeat domain-containing protein 1 [K21433]
- ANKRD2 (116491336): ankyrin repeat domain-containing protein 2 [K21434]
- FMNL1 (116498330): formin-like protein 1 [K23957]
- FMNL3 (116499969): formin-like protein 3 isoform X1 [K23957]
- FMNL2 (116490466): formin-like protein 2 isoform X1 [K23957]
- INF2 (116489331): inverted formin-2 isoform X1 [K23958]
- DAAM2 (116488331): disheveled-associated activator of morphogenesis 2 isoform X1 [K04512]
- DAAM1 (116489586): disheveled-associated activator of morphogenesis 1 isoform X1 [K04512]
- DIAPH2 (116494241): protein diaphanous homolog 2 isoform X1 [K05741]
- DIAPH3 (116502344): protein diaphanous homolog 3 [K05745]
- FMN2 (116488318): formin-2 isoform X1 [K02184]
- MYOM3 (116498081): myomesin-3 [K24495]
- MYOM2 (116487906): myomesin-2 [K24495]
- MYOM1 (116486390): myomesin-1 [K24495]
- ENO1 (116497620): alpha-enolase [K01689; EC 4.2.1.11]
- ENO2 (116493429): gamma-enolase [K01689; EC 4.2.1.11]
- ANK2 (116488600): ankyrin-2 isoform X1 [K09255]
- TRIM54 (116487549): LOW QUALITY PROTEIN: tripartite motif-containing protein 54 [K10653]
- TRIM55 (116486544): tripartite motif-containing protein 55 [K10654]
- TRIM63 (116498214): E3 ubiquitin-protein ligase TRIM63 [K10655; EC 2.3.2.27]
- AMPD1 (116498925): AMP deaminase 1 [K01490; EC 3.5.4.6]
- AMPD2 (116498934): AMP deaminase 2 [K01490; EC 3.5.4.6]
- AMPD3 (116489715): AMP deaminase 3 isoform X1 [K01490; EC 3.5.4.6]
- OBSCN (116486165): obscurin [K17531; EC 2.7.11.1]
- CAPN3 (116489626): calpain-3 [K08573; EC 3.4.22.54]
- PLEC (116486332): plectin isoform X1 [K10388]
- SYNE3 (116490234): nesprin-3 isoform X1 [K21761]
- SYNE1 (116488270): LOW QUALITY PROTEIN: nesprin-1 [K19326]
- SYNE2 (116489687): nesprin-2 isoform X1 [K19346]
- SUN1 (116495127): SUN domain-containing protein 1 isoform X1 [K19347]
- SUN2 (116500579): SUN domain-containing protein 2 [K19347]
- TMEM43 (116493182): transmembrane protein 43 [K27488]
- LBR (116487634): delta(14)-sterol reductase LBR [K19532; EC 1.3.1.70]
- LMNA (116499805): lamin [K12641]
- 116493530: lamin-L(III)-like [K07611]
- LMNB2 (116498998): lamin-B2 [K07611]
- LMNB1 (116501131): lamin-B1 [K07611]

The pathway described above: Cytoskeleton in muscle cells - Aythya fuligula (tufted duck)
KEGG pathway aful04820
Class: Cellular Processes > Cell motility
